Tetrahydrofolate biosynthesis in Thioploca ingrica

Class: Cofactor biosynthesis. Proteins placed by automatic annotation (unreviewed entries).

Sub-pathway: 2-amino-4-hydroxy-6-hydroxymethyl-7,8-dihydropteridine diphosphate from 7,8-dihydroneopterin triphosphate
Step 3 of 4: dihydroneopterin aldolase (EC 4.1.2.25); 7,8-dihydroneopterin epimerase (EC 5.1.99.8). Genes: THII_0392 (A0A090AD22)
  7,8-dihydroneopterin = 6-hydroxymethyl-7,8-dihydropterin + glycolaldehyde [RHEA:10540]
  7,8-dihydroneopterin = 7,8-dihydromonapterin [RHEA:45328]

Sub-pathway: 7,8-dihydrofolate from 2-amino-4-hydroxy-6-hydroxymethyl-7,8-dihydropteridine diphosphate and 4-aminobenzoate
Step 1 of 2: dihydropteroate synthase (EC 2.5.1.15). Genes: THII_3610 (A0A090ANY4)
  (7,8-dihydropterin-6-yl)methyl diphosphate + 4-aminobenzoate = 7,8-dihydropteroate + diphosphate [RHEA:19949]
Step 2 of 2: tetrahydrofolate synthase (EC 6.3.2.17); dihydrofolate synthase (EC 6.3.2.12). Genes: THII_0594 (A0A090BUD0)
  (6S)-5,6,7,8-tetrahydrofolyl-(gamma-L-Glu)(n) + L-glutamate + ATP = (6S)-5,6,7,8-tetrahydrofolyl-(gamma-L-Glu)(n+1) + ADP + phosphate + H(+) [RHEA:10580]
  7,8-dihydropteroate + L-glutamate + ATP = 7,8-dihydrofolate + ADP + phosphate + H(+) [RHEA:23584]
  10-formyltetrahydrofolyl-(gamma-L-Glu)(n) + L-glutamate + ATP = 10-formyltetrahydrofolyl-(gamma-L-Glu)(n+1) + ADP + phosphate + H(+) [RHEA:51904]
  (6R)-5,10-methylenetetrahydrofolyl-(gamma-L-Glu)(n) + L-glutamate + ATP = (6R)-5,10-methylenetetrahydrofolyl-(gamma-L-Glu)(n+1) + ADP + phosphate + H(+) [RHEA:51912]

Sub-pathway: 5,6,7,8-tetrahydrofolate from 7,8-dihydrofolate
Step 1 of 1: dihydrofolate reductase (EC 1.5.1.3). Genes: THII_3472 (A0A090AJU3)
  (6S)-5,6,7,8-tetrahydrofolate + NADP(+) = 7,8-dihydrofolate + NADPH + H(+) [RHEA:15009]

Not placed at a step:
Other members. Genes: THII_0393 (A0A090AIM4), THII_1563 (A0A090ALB1)
